Glycogen biosynthesis in Roseivivax sediminis

Class: Glycan biosynthesis. Proteins placed by automatic annotation (unreviewed entries).

Member: glucose-1-phosphate adenylyltransferase (EC 2.7.7.27). Genes: glgC (SAMN04515678_11522, A0A1I2D193)
  alpha-D-glucose 1-phosphate + ATP + H(+) = ADP-alpha-D-glucose + diphosphate [RHEA:12120]
Member: starch synthase (EC 2.4.1.21). Genes: glgA (SAMN04515678_11523, A0A1I2D199)
  [(1->4)-alpha-D-glucosyl](n) + ADP-alpha-D-glucose = [(1->4)-alpha-D-glucosyl](n+1) + ADP + H(+) [RHEA:18189]
Other members. Genes: glgB (SAMN04515678_11520, A0A1I2D146)
